16bestgem Dictyota dichotoma MALE: ascorbate recycling (cytosolic)
Organism: Dictyota dichotoma
4 reactions and 7 genes.

1. NADH:monodehydroascorbate oxidoreductase
   2 monodehydroascorbate radical + NADH -> H+ + 2 L-ascorbate + NAD+  (cytosol)
   Genes: (D_dichotoma_M_contig249_8551_1) or (D_dichotoma_M_contig1345_2609_1) or (D_dichotoma_M_contig1345_2609_1 and D_dichotoma_M_contig249_8551_1)

2. ascorbate oxidase
   an oxidized electron carrier + 2 L-ascorbate + 2 H+ -> a reduced two electron carrier + 2 monodehydroascorbate radical  (cytosol)

3. rxn02280
   2 monodehydroascorbate radical -> L-ascorbate + dehydroascorbate + 2 H+  (cytosol)

4. Glutathione:dehydroascorbate oxidoreductase
   dehydroascorbate + 2 glutathione -> L-ascorbate + glutathione disulfide  (cytosol)
   Genes: (D_dichotoma_M_contig263_9061_1) or (D_dichotoma_M_contig431_13909_1) or (D_dichotoma_M_contig749_18324_1) or (D_dichotoma_M_contig193_5905_1) or (D_dichotoma_M_contig457_14424_1)